1-deoxy-D-xylulose 5-phosphate biosynthesis in Phytopseudomonas punonensis

Class: Metabolic intermediate biosynthesis. Proteins placed by automatic annotation (unreviewed entries).

Sub-pathway: 1-deoxy-D-xylulose 5-phosphate from D-glyceraldehyde 3-phosphate and pyruvate
Step 1 of 1: 1-deoxy-D-xylulose-5-phosphate synthase (EC 2.2.1.7). Genes: dxs (SAMN05216288_1227, A0A1M6YEN4)
  D-glyceraldehyde 3-phosphate + pyruvate + H(+) = 1-deoxy-D-xylulose 5-phosphate + CO2 [RHEA:12605]
